Organism: Deinococcus radiophilus. Proteins placed by automatic annotation (unreviewed entries).

Sub-pathway: 7,8-dihydroneopterin triphosphate from GTP
Step 1 of 1: GTP cyclohydrolase I (EC 3.5.4.16). Genes: folE (EJ104_06170, A0A431VWX5)
  GTP + H2O = 7,8-dihydroneopterin 3'-triphosphate + formate + H(+) [RHEA:17473]

Pathway: 7,8-dihydroneopterin triphosphate biosynthesis (cofactor biosynthesis) in Deinococcus radiophilus.
